Nfkb1
Organism: Rattus norvegicus (translated from human by orthology)
Evidence: text mining, prediction, high-throughput screens or automatic expansion of pathway diagrams; not curated as such by hand
Identifier: A0A8I5ZTP7

Text-mined or predicted regulation:
Adam17 acts on Nfkb1 [Sparser; PMID 21786215]
Lrrk2 acts on Nfkb1 [RLIMS-P; PMID 26646749]
Rel induces transcription of Nfkb1 [ExTRI, FANTOM4, GEREDB, DoRothEA confidence D; PMID 19502793, 8454856, 9129142, 9349500, 9190210]
A6IIT2 induces transcription of Nfkb1 [ExTRI; PMID 20739528]
A6K6Z2 induces transcription of Nfkb1 [ExTRI; PMID 24068327]
Elf4 induces transcription of Nfkb1 [ExTRI; PMID 24068327]
Esr1 induces transcription of Nfkb1 [ExTRI; PMID 23626833]
Ets1 regulates transcription of Nfkb1 [FANTOM4, PAZAR, DoRothEA confidence A; PMID 9190210]
Transcription factors without a cited paper, each regulates transcription of Nfkb1: A0A0G2JXN7, A0A8I6AKC1, A6HJ62, Arid2, Atf2, Bcl11a, Crem, Ebf1, Elf5, Foxp1, Mef2a, Mef2c, Nfic, Runx3, Stat5b, Tcf7, Tp63 [ReMap, DoRothEA confidence D]; A0A8I5ZMQ8 [ARACNe-GTEx, PAZAR, DoRothEA confidence D]; Batf, Nfkb2, Relb [ARACNe-GTEx, ReMap, DoRothEA confidence C]; E2f4, Foxa1, Hnf4a, Mitf, Tfap2c [PAZAR, DoRothEA confidence D]; Gata2 [PAZAR, ReMap, DoRothEA confidence B]; Spi1 [ENCODE-proximal, PAZAR, ReMap, DoRothEA confidence B]